# RNA processing > RNA surveillance > exosome complex > associated co-factor activities > Nuclear Exosome Targeting (NEXT) activation complex > component ZCCHC8

Organism: Punica granatum
Source: MapMan bin assignment (PLAZA 5.0)

Genes assigned to this bin (1):
- PGR042G0381

Identifier: 16.4.1.2.3.3
Parent bin: RNA processing > RNA surveillance > exosome complex > associated co-factor activities > Nuclear Exosome Targeting (NEXT) activation complex
